Fe-Mo cofactor biosynthesis in Methanobrevibacter arboriphilus JCM 13429 = DSM 1125

Class: Cofactor biosynthesis. Proteins placed by automatic annotation (unreviewed entries).

Other members. Genes: MBBAR_23c00260 (A0A1V6N0W5), nifE (MBBAR_1c00680, A0A1V6N4X6)
